Pathway: Pantothenate and CoA biosynthesis - Gelria sp. Kuro-4
KEGG pathway gek00770
Organism: Gelria sp. Kuro-4 (Prokaryotes > Bacteria > Clostridia > Gelria)
Genes are placed on KEGG's reference pathway by orthology. The organism may not use every step.
Only part of this genome's gene assignments is listed here.
Class: Metabolism > Metabolism of cofactors and vitamins

[Pantothenate biosynthesis, valine/L-aspartate => pantothenate (module M00119, complete in this genome)]
Step 1: L-Valine <=> 3-Methyl-2-oxobutanoic acid. L-Valine + 2-Oxoglutarate <=> 3-Methyl-2-oxobutanoic acid + L-Glutamate (R01214, EC 2.6.1.42). Catalysed by branched-chain amino acid aminotransferase: ilvE (kuro4_01240).
Step 2: 3-Methyl-2-oxobutanoic acid => 2-Dehydropantoate. 5,10-Methylenetetrahydrofolate + 3-Methyl-2-oxobutanoic acid + H2O <=> Tetrahydrofolate + 2-Dehydropantoate (R01226, EC 2.1.2.11). Catalysed by 3-methyl-2-oxobutanoate hydroxymethyltransferase: panB_1 (kuro4_05350), panB_2 (kuro4_12530), panB_3 (kuro4_16410), panB_4 (kuro4_16710).
Step 3: 2-Dehydropantoate <=> (R)-Pantoate. (R)-Pantoate + NADP+ <=> 2-Dehydropantoate + NADPH + H+ (R02472, EC 1.1.1.169). Catalysed by 2-dehydropantoate 2-reductase: kuro4_02510, kuro4_12540, panE (kuro4_16420).
Step 4: New starting compound: L-Aspartate => beta-Alanine. L-Aspartate <=> beta-Alanine + CO2 (R00489, EC 4.1.1.11). Catalysed by aspartate 1-decarboxylase: panD (kuro4_11280).
Step 5: (R)-Pantoate + beta-Alanine => Pantothenate. ATP + (R)-Pantoate + beta-Alanine <=> AMP + Diphosphate + Pantothenate (R02473, EC 6.3.2.1). Catalysed by pantoate--beta-alanine ligase: panC (kuro4_11270).

[Coenzyme A biosynthesis, pantothenate => CoA (module M00120, complete in this genome)]
Step 1: Pantothenate => D-4'-Phosphopantothenate. ATP + Pantothenate <=> ADP + D-4'-Phosphopantothenate (R03018, EC 2.7.1.33). Catalysed by type III pantothenate kinase: coaX (kuro4_01750).
Step 2: D-4'-Phosphopantothenate => (R)-4'-Phosphopantothenoyl-L-cysteine. CTP + D-4'-Phosphopantothenate + L-Cysteine <=> CMP + Diphosphate + (R)-4'-Phosphopantothenoyl-L-cysteine (R04231, EC 6.3.2.5). Catalysed by phosphopantothenoylcysteine decarboxylase / phosphopantothenate---cysteine ligase: coaBC (kuro4_15140).
Step 3: (R)-4'-Phosphopantothenoyl-L-cysteine => Pantetheine 4'-phosphate. (R)-4'-Phosphopantothenoyl-L-cysteine <=> Pantetheine 4'-phosphate + CO2 (R03269, EC 4.1.1.36). Catalysed by phosphopantothenoylcysteine decarboxylase / phosphopantothenate---cysteine ligase: coaBC.
Step 4: Pantetheine 4'-phosphate <=> Dephospho-CoA. ATP + Pantetheine 4'-phosphate <=> Diphosphate + Dephospho-CoA (R03035, EC 2.7.7.3). Catalysed by pantetheine-phosphate adenylyltransferase: coaD (kuro4_15460).
Step 5: Dephospho-CoA => CoA. ATP + Dephospho-CoA <=> ADP + CoA (R00130, EC 2.7.1.24). Catalysed by dephospho-CoA kinase: coaE (kuro4_21120).

[Further reactions]
  CoA + Apo-[acyl-carrier protein] => Acyl-carrier protein + Adenosine 3',5'-bisphosphate. CoA + Apo-[acyl-carrier protein] <=> Adenosine 3',5'-bisphosphate + Acyl-carrier protein (R01625, EC 2.7.8.7). Catalysed by holo-[acyl-carrier protein] synthase: acpS (kuro4_11930).
  (R)-2,3-Dihydroxy-3-methylbutanoate => 3-Methyl-2-oxobutanoic acid. (R)-2,3-Dihydroxy-3-methylbutanoate <=> 3-Methyl-2-oxobutanoic acid + H2O (R04441, EC 4.2.1.9). Catalysed by dihydroxy-acid dehydratase: ilvD_1 (kuro4_10920), ilvD_2 (kuro4_12750), ilvD_3 (kuro4_14040), ilvD_4 (kuro4_14110), kuro4_19550, kuro4_20090.
  3-Ureidopropionate => beta-Alanine. 3-Ureidopropionate + H2O <=> beta-Alanine + CO2 + Ammonia (R00905, EC 3.5.1.6). Catalysed by beta-ureidopropionase: kuro4_24710; beta-ureidopropionase / N-carbamoyl-L-amino-acid hydrolase: kuro4_03070.
  Pantetheine => Pantetheine 4'-phosphate. ATP + Pantetheine <=> ADP + Pantetheine 4'-phosphate (R02971, EC 2.7.1.33). Catalysed by type III pantothenate kinase: coaX.
  N-((R)-Pantothenoyl)-L-cysteine => (R)-4'-Phosphopantothenoyl-L-cysteine. ATP + N-((R)-Pantothenoyl)-L-cysteine <=> ADP + (R)-4'-Phosphopantothenoyl-L-cysteine (R04391, EC 2.7.1.33). Catalysed by type III pantothenate kinase: coaX.

[Modules complete in this genome]
  Pantothenate biosynthesis, valine/L-aspartate => pantothenate (M00119)
  Coenzyme A biosynthesis, pantothenate => CoA (M00120)
